MapMan bin: Carbohydrate metabolism > sucrose metabolism > biosynthesis > cytosolic phosphoglucomutase
Species: Digitaria exilis
Database: MapMan bin assignment (PLAZA 5.0)
Identifier: 3.1.2.5
Parent bin: Carbohydrate metabolism > sucrose metabolism > biosynthesis

Genes assigned to this bin (2):
- Dexi9A01G0011380
- Dexi9B01G0010920
